Pathway: Ascorbate and aldarate metabolism - Pseudomonas agarici
KEGG pathway pagb00053
Organism: Pseudomonas agarici (Prokaryotes > Bacteria > other Gammaproteobacteria > Pseudomonas)
The steps and any description are KEGG's general ones. This genome's genes are matched to them by orthology.
Only part of this genome's gene assignments is listed here.
Class: Metabolism > Carbohydrate metabolism

## Reactions
  L-Gulonate <=> L-Gulono-1,4-lactone. L-Gulono-1,4-lactone + H2O <=> L-Gulonate (R02933, EC 3.1.1.17). Catalysed by gluconolactonase: AWM79_20735.
  UDP-glucuronate <=> UDP-D-galacturonate (R01385, EC 5.1.3.6). Catalysed by UDP-glucuronate 4-epimerase: AWM79_09985.

## Modules complete in this genome
  UDP-GlcA/GalA biosynthesis, UDP-Glc => UDP-GlcA => UDP-GalA (M00999)
